Organism: Canis familiaris

Inferred computationally, by protein orthology, from the curated human pathway; names of forms and residue numbers follow that pathway's proteins.

Steps, following the curated links (steps without a link are placed after those that make their inputs):

(1) TCN1 binds RCbl
dietary protein:RCbl + TCN1 (LOC119878488) -> dietary protein + TCN1:RCbl
Compartment: extracellular region
Catalysed by: TCN1 (LOC119878488), cargo receptor ligand activity
Where:
  dietary protein:RCbl = complex of RCbl, dietary protein
  RCbl = R-cob(III)alamin
  TCN1:RCbl = complex of RCbl, TCN1 (LOC119878488)
References, PMID: 17990953, 22547309, 30777892
Next: step 2

(2) Pancreatic proteases degrade TCN1:RCbl
TCN1:RCbl -> RCbl
Compartment: extracellular region
Catalysed by: PRSS1,3,CTRB1,2, serine-type peptidase activity
Where:
  PRSS1,3,CTRB1,2 = any of PRSS2(24-247), CTRB1
  CTRB1 = complex of CTRB1(19-31), CTRB1(34-164), CTRB1(167-263)
References, PMID: 22547309, 22900303
Next: step 3

(3) CBLIF binds RCbl
RCbl + CBLIF -> CBLIF:RCbl
Compartment: extracellular region
Catalysed by: CBLIF, cargo receptor ligand activity
Where:
  CBLIF:RCbl = complex of RCbl, CBLIF
References, PMID: 17954916

(4) ABCD4:LMBRD1 transports RCbl from lysosomal lumen to cytosol (gut mucosal cells)
H2O [cytosol] + ATP [cytosol] + RCbl [lysosomal lumen] -> Pi [cytosol] + RCbl [cytosol] + ADP [cytosol]
Catalysed by: ABCD4:LMBRD1 [lysosomal membrane], ABC-type vitamin B12 transporter activity (active unit: LOC119869278) (EC 7.6.2.8)
Where:
  ABCD4:LMBRD1 = complex of LMBRD1, LOC119869278
References, PMID: 22922874, 33845046, 27456980, 19136951, 4001945
Leads on, in another pathway, to: ABCC1 transports cytosolic RCbl to extracellular region

Participating genes (6): CBLIF, CTRB1, LMBRD1, LOC119869278, LOC119878488, PRSS2

These steps make up the pathway: Uptake of dietary cobalamins into enterocytes
Reactome R-CFA-9758881; GO: cobalamin transport (GO:0015889)

Parent pathway: Cobalamin (Cbl, vitamin B12) transport and metabolism

References, PMID: 33797888, 22547309, 19832808